Organism: Fonsecaea erecta. Proteins placed by automatic annotation (unreviewed entries).

Sub-pathway: (S)-3-hydroxy-3-methylglutaryl-CoA from 3-isovaleryl-CoA
Step 2 of 3: methylcrotonoyl-CoA carboxylase (EC 6.4.1.4). Genes: AYL99_10701 (A0A178Z656), AYL99_03622 (A0A178ZNM8)
  3-methylbut-2-enoyl-CoA + hydrogencarbonate + ATP = 3-methyl-(2E)-glutaconyl-CoA + ADP + phosphate + H(+) [RHEA:13589]

Pathway: L-leucine degradation (amino-acid degradation) in Fonsecaea erecta.
